L-lysine biosynthesis via DAP pathway in Desulfosporosinus hippei DSM 8344

Class: Amino-acid biosynthesis. Proteins placed by automatic annotation (unreviewed entries).

Sub-pathway: (S)-tetrahydrodipicolinate from L-aspartate
Step 1 of 4: aspartate kinase (EC 2.7.2.4). Genes: SAMN05443529_105152 (A0A1G7WH16)
  L-aspartate + ATP = 4-phospho-L-aspartate + ADP [RHEA:23776]
Step 2 of 4: aspartate-semialdehyde dehydrogenase (EC 1.2.1.11). Genes: asd (SAMN05443529_105153, A0A1G7WHP0)
  L-aspartate 4-semialdehyde + phosphate + NADP(+) = 4-phospho-L-aspartate + NADPH + H(+) [RHEA:24284]
Step 3 of 4: 4-hydroxy-tetrahydrodipicolinate synthase (EC 4.3.3.7). Genes: dapA (SAMN05443529_105151, A0A1G7WHH8), dapA (SAMN05443529_12836, A0A1G8ICN3), dapA (SAMN05443529_13631, A0A1G8K739)
  L-aspartate 4-semialdehyde + pyruvate = (2S,4S)-4-hydroxy-2,3,4,5-tetrahydrodipicolinate + H2O + H(+) [RHEA:34171]
Step 4 of 4: 4-hydroxy-tetrahydrodipicolinate reductase (EC 1.17.1.8). Genes: dapB (SAMN05443529_105156, A0A1G7WHY2)
  (S)-2,3,4,5-tetrahydrodipicolinate + NADP(+) + H2O = (2S,4S)-4-hydroxy-2,3,4,5-tetrahydrodipicolinate + NADPH + H(+) [RHEA:35331]
  (S)-2,3,4,5-tetrahydrodipicolinate + NAD(+) + H2O = (2S,4S)-4-hydroxy-2,3,4,5-tetrahydrodipicolinate + NADH + H(+) [RHEA:35323]

Sub-pathway: LL-2,6-diaminopimelate from (S)-tetrahydrodipicolinate (aminotransferase route)
Step 1 of 1: LL-diaminopimelate aminotransferase (EC 2.6.1.83). Genes: dapL (SAMN05443529_102220, A0A1G7TFH3)
  (2S,6S)-2,6-diaminopimelate + 2-oxoglutarate = (S)-2,3,4,5-tetrahydrodipicolinate + L-glutamate + H2O + H(+) [RHEA:23988]

Sub-pathway: DL-2,6-diaminopimelate from LL-2,6-diaminopimelate
Step 1 of 1: diaminopimelate epimerase (EC 5.1.1.7). Genes: dapF (SAMN05443529_101126, A0A1G7RM43), dapF (SAMN05443529_12955, A0A1G8IQA0)
  (2S,6S)-2,6-diaminopimelate = meso-2,6-diaminopimelate [RHEA:15393]

Sub-pathway: L-lysine from DL-2,6-diaminopimelate
Step 1 of 1: diaminopimelate decarboxylase (EC 4.1.1.20). Genes: lysA (SAMN05443529_10530, A0A1G7W529), lysA (SAMN05443529_10993, A0A1G7ZEQ0)
  meso-2,6-diaminopimelate + H(+) = L-lysine + CO2 [RHEA:15101]
